MapMan bin: External stimuli response > virus
Species: Salvia bowleyana
Database: MapMan bin assignment (PLAZA 5.0)
Identifier: 26.11
Parent bin: External stimuli response
Child terms with annotated genes: External stimuli response > virus > virus movement (10); External stimuli response > virus > tobamovirus multiplication (6); External stimuli response > virus > virus infection (3)

External stimuli response > virus > virus movement (10):
SalBow1G7157, SalBow2G3375, SalBow3G1337, SalBow3G1844, SalBow3G2555, SalBow5G0309, SalBow5G0894, SalBow6G2336, SalBow6G4180, SalBow8G4725

External stimuli response > virus > tobamovirus multiplication (6):
SalBow1G7691, SalBow2G0452, SalBow2G1881, SalBow3G2437, SalBow6G5905, SalBow8G4247

External stimuli response > virus > virus infection (3):
- SalBow4G0167
- SalBow6G4419
- SalBow8G0890
